Organism: Streptomyces turgidiscabies Car8. Proteins placed by automatic annotation (unreviewed entries).

Sub-pathway: D-glyceraldehyde 3-phosphate and glycerone phosphate from D-glucose
Step 2 of 4: glucose-6-phosphate isomerase (EC 5.3.1.9). Genes: pgi_2 (STRTUCAR8_08998, L7FJ25), pgi_1 (STRTUCAR8_02796, L7FL43)
  alpha-D-glucose 6-phosphate = beta-D-fructose 6-phosphate [RHEA:11816]
Step 3 of 4: diphosphate--fructose-6-phosphate 1-phosphotransferase (EC 2.7.1.90). Genes: pfp (STRTUCAR8_03012, L7FCG2)
  beta-D-fructose 6-phosphate + diphosphate = beta-D-fructose 1,6-bisphosphate + phosphate + H(+) [RHEA:13613]
Step 3 of 4: 6-phosphofructokinase (EC 2.7.1.11). Genes: pfkA (STRTUCAR8_07574, L7FEA6), pfkA (STRTUCAR8_01131, L7FHF7)
  beta-D-fructose 6-phosphate + ATP = beta-D-fructose 1,6-bisphosphate + ADP + H(+) [RHEA:16109]
Step 4 of 4: fructose-bisphosphate aldolase (EC 4.1.2.13). Genes: fbaA (STRTUCAR8_05168, L7FCI0)
  beta-D-fructose 1,6-bisphosphate = D-glyceraldehyde 3-phosphate + dihydroxyacetone phosphate [RHEA:14729]

Sub-pathway: D-glyceraldehyde 3-phosphate from glycerone phosphate
Step 1 of 1: triose-phosphate isomerase (EC 5.3.1.1). Genes: tpiA (STRTUCAR8_02800, L7FJV5)
  D-glyceraldehyde 3-phosphate = dihydroxyacetone phosphate [RHEA:18585]

Sub-pathway: pyruvate from D-glyceraldehyde 3-phosphate
Step 2 of 5: phosphoglycerate kinase (EC 2.7.2.3). Genes: pgk (STRTUCAR8_02801, L7FJL4)
  (2R)-3-phosphoglycerate + ATP = (2R)-3-phospho-glyceroyl phosphate + ADP [RHEA:14801]
Step 3 of 5: phosphoglycerate mutase (2,3-diphosphoglycerate-dependent) (EC 5.4.2.11); phosphoglycerate mutase (2,3-diphosphoglycerate-independent) (EC 5.4.2.12). Genes: gpmA (STRTUCAR8_06062, L7F869)
  (2R)-2-phosphoglycerate = (2R)-3-phosphoglycerate [RHEA:15901]
Step 4 of 5: phosphopyruvate hydratase (EC 4.2.1.11). Genes: eno_2 (STRTUCAR8_06655, L7EUI2), eno_1 (STRTUCAR8_08695, L7FDR5)
  (2R)-2-phosphoglycerate = phosphoenolpyruvate + H2O [RHEA:10164]
Step 5 of 5: pyruvate kinase (EC 2.7.1.40). Genes: STRTUCAR8_02891 (L7F9U8), pyk (STRTUCAR8_07571, L7FCL7)
  pyruvate + ATP = phosphoenolpyruvate + ADP + H(+) [RHEA:18157]

Pathway: glycolysis (carbohydrate degradation) in Streptomyces turgidiscabies Car8.
